Pathway: Glycerophospholipid metabolism - Oceanisphaera profunda
KEGG pathway opf00564
Organism: Oceanisphaera profunda (Prokaryotes > Bacteria > other Gammaproteobacteria > Oceanisphaera)
Genes are placed on KEGG's reference pathway by orthology. The organism may not use every step.
Class: Metabolism > Lipid metabolism

Phosphatidylethanolamine (PE) biosynthesis, PA => PS => PE (module M00093, complete in this genome):
Step 1: Phosphatidate => CDP-diacylglycerol. CTP + Phosphatidate <=> Diphosphate + CDP-diacylglycerol (R01799, EC 2.7.7.41). Catalysed by phosphatidate cytidylyltransferase: CBP31_03220, CBP31_05355.
Step 2: CDP-diacylglycerol => Phosphatidylserine. CDP-diacylglycerol + L-Serine <=> CMP + Phosphatidylserine (R01800, EC 2.7.8.8). Catalysed by CDP-diacylglycerol---serine O-phosphatidyltransferase: pssA (CBP31_08015).
Step 3: Phosphatidylserine => Phosphatidylethanolamine. Phosphatidylserine <=> Phosphatidylethanolamine + CO2 (R02055, EC 4.1.1.65). Catalysed by phosphatidylserine decarboxylase: CBP31_10945.

Further reactions:
* 1,2-Diacyl-sn-glycerol => Phosphatidate. ATP + 1,2-Diacyl-sn-glycerol <=> ADP + Phosphatidate (R02240, EC 2.7.1.107). Catalysed by diacylglycerol kinase (ATP): CBP31_02355.
* sn-Glycero-3-phosphocholine => sn-Glycerol 3-phosphate + Choline. sn-Glycero-3-phosphocholine + H2O <=> Choline + sn-Glycerol 3-phosphate (R01030, EC 3.1.4.46). Catalysed by glycerophosphoryl diester phosphodiesterase: CBP31_04075.
* sn-Glycerol 3-phosphate <=> Glycerone phosphate. sn-Glycerol 3-phosphate + NAD+ <=> Glycerone phosphate + NADH + H+ (R00842, EC 1.1.1.94). Catalysed by glycerol-3-phosphate dehydrogenase (NAD(P)+): CBP31_06250.
* 1-Acyl-sn-glycerol 3-phosphate => Phosphatidate. Phosphatidate + CoA <=> 1-Acyl-sn-glycerol 3-phosphate + Acyl-CoA (R02241, EC 2.3.1.51). Catalysed by 1-acyl-sn-glycerol-3-phosphate acyltransferase: CBP31_09875.
* sn-Glycerol 3-phosphate <=> Glycerone phosphate. sn-Glycerol 3-phosphate + NADP+ <=> Glycerone phosphate + NADPH + H+ (R00844, EC 1.1.1.94). Catalysed by glycerol-3-phosphate dehydrogenase (NAD(P)+): CBP31_06250.
* sn-Glycerol 3-phosphate <=> Glycerone phosphate. sn-Glycerol 3-phosphate + FAD <=> Glycerone phosphate + FADH2 (R00848, EC 1.1.5.3). Catalysed by glycerol-3-phosphate dehydrogenase: CBP31_14900.
* sn-Glycerol 3-phosphate => 1-Acyl-sn-glycerol 3-phosphate. Acyl phosphate + sn-Glycerol 3-phosphate <=> 1-Acyl-sn-glycerol 3-phosphate + Orthophosphate (R12241, EC 2.3.1.275). Catalysed by acyl phosphate:glycerol-3-phosphate acyltransferase: CBP31_05175.
* sn-Glycero-3-phosphoethanolamine => Ethanolamine + sn-Glycerol 3-phosphate. sn-Glycero-3-phosphoethanolamine + H2O <=> Ethanolamine + sn-Glycerol 3-phosphate (R01470, EC 3.1.4.46). Catalysed by glycerophosphoryl diester phosphodiesterase: CBP31_04075.
* CDP-diacylglycerol => Phosphatidylglycerophosphate. CDP-diacylglycerol + sn-Glycerol 3-phosphate <=> CMP + Phosphatidylglycerophosphate (R01801, EC 2.7.8.5). Catalysed by CDP-diacylglycerol---glycerol-3-phosphate 3-phosphatidyltransferase: CBP31_13980.
* Phosphatidylglycerophosphate => Phosphatidylglycerol. Phosphatidylglycerophosphate + H2O <=> Phosphatidylglycerol + Orthophosphate (R02029, EC 3.1.3.27). Catalysed by phosphatidylglycerophosphatase B: CBP31_14535.
* Phosphatidylglycerol => Cardiolipin. 2 Phosphatidylglycerol <=> Cardiolipin + Glycerol (R07390, EC 2.7.8.-). Catalysed by cardiolipin synthase A/B: CBP31_00835, CBP31_03735.
* Phosphatidylglycerol => Cardiolipin. Phosphatidylglycerol + Phosphatidylethanolamine <=> Cardiolipin + Ethanolamine (R11062, EC 2.7.8.-). Catalysed by cardiolipin synthase C: CBP31_06940.

Other genes on the map:
* CBP31_08280: lysophospholipase [K01048; EC 3.1.1.5]
* CBP31_11820: phosphatidylglycerophosphatase

Modules complete in this genome:
* Phosphatidylethanolamine (PE) biosynthesis, PA => PS => PE (M00093)
